L-threonine degradation via oxydo-reductase pathway in Streptomyces echinatus

Class: Amino-acid degradation. Proteins placed by automatic annotation (unreviewed entries).

Sub-pathway: glycine from L-threonine
Step 1 of 2: L-threonine 3-dehydrogenase (EC 1.1.1.103). Genes: tdh (FHS34_004991, A0A7W9UTF0)
  L-threonine + NAD(+) = (2S)-2-amino-3-oxobutanoate + NADH + H(+) [RHEA:13161]
Step 2 of 2: glycine C-acetyltransferase (EC 2.3.1.29). Genes: kbl (FHS34_004990, A0A7W9PY18)
  glycine + acetyl-CoA = (2S)-2-amino-3-oxobutanoate + CoA [RHEA:20736]
